Pals1
Organism: Rattus norvegicus (translated from human by orthology)
Evidence: text mining, prediction, high-throughput screens or automatic expansion of pathway diagrams; not curated as such by hand
Identifier: B4F7E7
Protein name: Protein PALS1

Text-mined or predicted regulation:
1. Foxa1 regulates transcription of Pals1 [PAZAR, DoRothEA confidence D; PMID 21572391]
2. Transcription factors without a cited paper, each regulates transcription of Pals1: A0A8I5ZMQ8, E2f4, Esr1, Fos, Gata2, Gata3, Hnf4a, Spi1, Tfap2c [PAZAR, DoRothEA confidence D]; A6JMJ5 [ARACNe-GTEx, ReMap, DoRothEA confidence C]; Sp4 [ReMap, DoRothEA confidence D]